A KEGG organism pathway
Organism: Novibacillus thermophilus (Prokaryotes > Bacteria > Bacilli > Novibacillus)
The steps and any description are KEGG's general ones. This genome's genes are matched to them by orthology.

Reaction sequence 1:
1. Pyruvate + Thiamin diphosphate => 2-(alpha-Hydroxyethyl)thiamine diphosphate. Pyruvate + Thiamin diphosphate <=> 2-(alpha-Hydroxyethyl)thiamine diphosphate + CO2 (R00014, EC 1.2.4.1). Catalysed by pyruvate dehydrogenase E1 component subunit alpha: B0W44_03195; pyruvate dehydrogenase E1 component subunit beta: B0W44_03200.
2. 2-(alpha-Hydroxyethyl)thiamine diphosphate + Enzyme N6-(lipoyl)lysine <=> [Dihydrolipoyllysine-residue acetyltransferase] S-acetyldihydrolipoyllysine + Thiamin diphosphate (R03270, EC 1.2.4.1). Catalysed by pyruvate dehydrogenase E1 component subunit alpha: B0W44_03195; pyruvate dehydrogenase E1 component subunit beta: B0W44_03200.
3. [Dihydrolipoyllysine-residue acetyltransferase] S-acetyldihydrolipoyllysine => Acetyl-CoA + Enzyme N6-(dihydrolipoyl)lysine. Acetyl-CoA + Enzyme N6-(dihydrolipoyl)lysine <=> CoA + [Dihydrolipoyllysine-residue acetyltransferase] S-acetyldihydrolipoyllysine (R02569, EC 2.3.1.12). Catalysed by pyruvate dehydrogenase E2 component (dihydrolipoyllysine-residue acetyltransferase): B0W44_10590.
  Alternative to steps 1-3: Pyruvate => Acetyl-CoA. Pyruvate + CoA + NAD+ <=> Acetyl-CoA + CO2 + NADH + H+ (R00209, EC 1.2.1.104). Catalysed by pyruvate dehydrogenase E1 component subunit alpha: B0W44_03195; pyruvate dehydrogenase E1 component subunit beta: B0W44_03200; dihydrolipoyl dehydrogenase: B0W44_03210, B0W44_13430; pyruvate dehydrogenase E2 component (dihydrolipoyllysine-residue acetyltransferase): B0W44_10590.
4. Enzyme N6-(dihydrolipoyl)lysine <=> Enzyme N6-(lipoyl)lysine. Enzyme N6-(dihydrolipoyl)lysine + NAD+ <=> Enzyme N6-(lipoyl)lysine + NADH + H+ (R07618, EC 1.8.1.4). Catalysed by dihydrolipoyl dehydrogenase: B0W44_03210, B0W44_13430.

Reaction sequence 2:
1. Glycine + Lipoylprotein <=> [Protein]-S8-aminomethyldihydrolipoyllysine + CO2 (R03425, EC 1.4.4.2). Catalysed by glycine cleavage system P protein (glycine dehydrogenase) subunit 1: B0W44_13030; glycine cleavage system P protein (glycine dehydrogenase) subunit 2: B0W44_13035.
2. [Protein]-S8-aminomethyldihydrolipoyllysine + Tetrahydrofolate <=> Dihydrolipoylprotein + 5,10-Methylenetetrahydrofolate + Ammonia (R04125, EC 2.1.2.10). Catalysed by glycine cleavage system T protein (aminomethyltransferase): B0W44_13025.
3. Dihydrolipoylprotein <=> Lipoylprotein. Dihydrolipoylprotein + NAD+ <=> Lipoylprotein + NADH + H+ (R03815, EC 1.8.1.4). Catalysed by dihydrolipoyl dehydrogenase: B0W44_03210, B0W44_13430.
4. From the substrate of step 2: Glycine + Tetrahydrofolate => Ammonia + 5,10-Methylenetetrahydrofolate. Glycine + Tetrahydrofolate + NAD+ <=> 5,10-Methylenetetrahydrofolate + Ammonia + CO2 + NADH + H+ (R01221, EC 1.4.1.27). Catalysed by glycine cleavage system P protein (glycine dehydrogenase) subunit 1: B0W44_13030; glycine cleavage system P protein (glycine dehydrogenase) subunit 2: B0W44_13035; dihydrolipoyl dehydrogenase: B0W44_03210, B0W44_13430; glycine cleavage system T protein (aminomethyltransferase): B0W44_13025; glycine cleavage system H protein: B0W44_08645.

Reaction sequence 3:
1. Octanoyl-[acp] => [Glycine cleavage system H]-N6-octanoyl-L-lysine. Octanoyl-[acp] + Glycine cleavage system H <=> [Glycine cleavage system H]-N6-octanoyl-L-lysine + Acyl-carrier protein (R12428, EC 2.3.1.181). Catalysed by lipoyl(octanoyl) transferase: B0W44_13075.
2. [Glycine cleavage system H]-N6-octanoyl-L-lysine => Dihydrolipoylprotein. [Glycine cleavage system H]-N6-octanoyl-L-lysine + [Fe-S] cluster scaffold protein carrying a [4Fe-4S]2+ cluster + 2 S-Adenosyl-L-methionine + 2 Reduced [2Fe-2S] ferredoxin + 8 H+ <=> Dihydrolipoylprotein + [Fe-S] cluster scaffold protein + 2 Hydrogen sulfide + 4 Fe2+ + 2 L-Methionine + 2 5'-Deoxyadenosine + 2 Oxidized [2Fe-2S] ferredoxin (R12424, EC 2.8.1.8). Catalysed by lipoyl synthase: B0W44_08820.
3. Dihydrolipoylprotein => Enzyme N6-(dihydrolipoyl)lysine. Dihydrolipoylprotein + Lipoyl-carrier protein E2 <=> Glycine cleavage system H + Enzyme N6-(dihydrolipoyl)lysine (R12432, EC 2.3.1.204). Catalysed by lipoyl-[GcvH]:protein N-lipoyltransferase: B0W44_05445.

Further reactions:
  [Lipoyl-carrier protein E2]-N6-octanoyl-L-lysine => Enzyme N6-(dihydrolipoyl)lysine. [Lipoyl-carrier protein E2]-N6-octanoyl-L-lysine + [Fe-S] cluster scaffold protein carrying a [4Fe-4S]2+ cluster + 2 S-Adenosyl-L-methionine + 2 Reduced [2Fe-2S] ferredoxin + 8 H+ <=> Enzyme N6-(dihydrolipoyl)lysine + [Fe-S] cluster scaffold protein + 2 Hydrogen sulfide + 4 Fe2+ + 2 L-Methionine + 2 5'-Deoxyadenosine + 2 Oxidized [2Fe-2S] ferredoxin (R12423, EC 2.8.1.8). Catalysed by lipoyl synthase: B0W44_08820.
  Links Enzyme N6-(dihydrolipoyl)lysine + 2-Methylpropanoyl-CoA and [Dihydrolipoyllysine-residue (2-methylpropanoyl)transferase] S-(2-methylpropanoyl)dihydrolipoyllysine. 2-Methylpropanoyl-CoA + Enzyme N6-(dihydrolipoyl)lysine <=> CoA + [Dihydrolipoyllysine-residue (2-methylpropanoyl)transferase] S-(2-methylpropanoyl)dihydrolipoyllysine (R02662, EC 2.3.1.168). Catalysed by 2-oxoisovalerate dehydrogenase E2 component (dihydrolipoyl transacylase): B0W44_13445.
  Links Enzyme N6-(dihydrolipoyl)lysine + (S)-2-Methylbutanoyl-CoA and [Dihydrolipoyllysine-residue (2-methylpropanoyl)transferase] S-(2-methylbutanoyl)dihydrolipoyllysine. (S)-2-Methylbutanoyl-CoA + Enzyme N6-(dihydrolipoyl)lysine <=> CoA + [Dihydrolipoyllysine-residue (2-methylpropanoyl)transferase] S-(2-methylbutanoyl)dihydrolipoyllysine (R03174, EC 2.3.1.168). Catalysed by 2-oxoisovalerate dehydrogenase E2 component (dihydrolipoyl transacylase): B0W44_13445.
  Links Enzyme N6-(dihydrolipoyl)lysine + 3-Methylbutanoyl-CoA and [Dihydrolipoyllysine-residue (2-methylpropanoyl)transferase] S-(3-methylbutanoyl)dihydrolipoyllysine. 3-Methylbutanoyl-CoA + Enzyme N6-(dihydrolipoyl)lysine <=> CoA + [Dihydrolipoyllysine-residue (2-methylpropanoyl)transferase] S-(3-methylbutanoyl)dihydrolipoyllysine (R04097, EC 2.3.1.168). Catalysed by 2-oxoisovalerate dehydrogenase E2 component (dihydrolipoyl transacylase): B0W44_13445.
  2-Oxoglutarate + Thiamin diphosphate => 3-Carboxy-1-hydroxypropyl-ThPP. 2-Oxoglutarate + Thiamin diphosphate <=> 3-Carboxy-1-hydroxypropyl-ThPP + CO2 (R00621, EC 1.2.4.2). Catalysed by 2-oxoglutarate dehydrogenase E1 component: B0W44_11495.
  3-Carboxy-1-hydroxypropyl-ThPP + Enzyme N6-(lipoyl)lysine <=> [Dihydrolipoyllysine-residue succinyltransferase] S-succinyldihydrolipoyllysine + Thiamin diphosphate (R03316, EC 1.2.4.2). Catalysed by 2-oxoglutarate dehydrogenase E1 component: B0W44_11495.
  Links Thiamin diphosphate + 3-Methyl-2-oxobutanoic acid and 2-Methyl-1-hydroxypropyl-ThPP. 3-Methyl-2-oxobutanoic acid + Thiamin diphosphate <=> 2-Methyl-1-hydroxypropyl-ThPP + CO2 (R07599, EC 1.2.4.4). Catalysed by 2-oxoisovalerate dehydrogenase E1 component subunit alpha: B0W44_13435; 2-oxoisovalerate dehydrogenase E1 component subunit beta: B0W44_13440.
  Links 2-Methyl-1-hydroxypropyl-ThPP + Enzyme N6-(lipoyl)lysine and Thiamin diphosphate + [Dihydrolipoyllysine-residue (2-methylpropanoyl)transferase] S-(2-methylpropanoyl)dihydrolipoyllysine. 2-Methyl-1-hydroxypropyl-ThPP + Enzyme N6-(lipoyl)lysine <=> [Dihydrolipoyllysine-residue (2-methylpropanoyl)transferase] S-(2-methylpropanoyl)dihydrolipoyllysine + Thiamin diphosphate (R07600, EC 1.2.4.4). Catalysed by 2-oxoisovalerate dehydrogenase E1 component subunit alpha: B0W44_13435; 2-oxoisovalerate dehydrogenase E1 component subunit beta: B0W44_13440.
  Links Thiamin diphosphate + 4-Methyl-2-oxopentanoate and 3-Methyl-1-hydroxybutyl-ThPP. 4-Methyl-2-oxopentanoate + Thiamin diphosphate <=> 3-Methyl-1-hydroxybutyl-ThPP + CO2 (R07601, EC 1.2.4.4). Catalysed by 2-oxoisovalerate dehydrogenase E1 component subunit alpha: B0W44_13435; 2-oxoisovalerate dehydrogenase E1 component subunit beta: B0W44_13440.
  Links 3-Methyl-1-hydroxybutyl-ThPP + Enzyme N6-(lipoyl)lysine and Thiamin diphosphate + [Dihydrolipoyllysine-residue (2-methylpropanoyl)transferase] S-(3-methylbutanoyl)dihydrolipoyllysine. 3-Methyl-1-hydroxybutyl-ThPP + Enzyme N6-(lipoyl)lysine <=> [Dihydrolipoyllysine-residue (2-methylpropanoyl)transferase] S-(3-methylbutanoyl)dihydrolipoyllysine + Thiamin diphosphate (R07602, EC 1.2.4.4). Catalysed by 2-oxoisovalerate dehydrogenase E1 component subunit alpha: B0W44_13435; 2-oxoisovalerate dehydrogenase E1 component subunit beta: B0W44_13440.
  Links Thiamin diphosphate + (S)-3-Methyl-2-oxopentanoic acid and 2-Methyl-1-hydroxybutyl-ThPP. (S)-3-Methyl-2-oxopentanoic acid + Thiamin diphosphate <=> 2-Methyl-1-hydroxybutyl-ThPP + CO2 (R07603, EC 1.2.4.4). Catalysed by 2-oxoisovalerate dehydrogenase E1 component subunit alpha: B0W44_13435; 2-oxoisovalerate dehydrogenase E1 component subunit beta: B0W44_13440.
  Links 2-Methyl-1-hydroxybutyl-ThPP + Enzyme N6-(lipoyl)lysine and Thiamin diphosphate + [Dihydrolipoyllysine-residue (2-methylpropanoyl)transferase] S-(2-methylbutanoyl)dihydrolipoyllysine. 2-Methyl-1-hydroxybutyl-ThPP + Enzyme N6-(lipoyl)lysine <=> [Dihydrolipoyllysine-residue (2-methylpropanoyl)transferase] S-(2-methylbutanoyl)dihydrolipoyllysine + Thiamin diphosphate (R07604, EC 1.2.4.4). Catalysed by 2-oxoisovalerate dehydrogenase E1 component subunit alpha: B0W44_13435; 2-oxoisovalerate dehydrogenase E1 component subunit beta: B0W44_13440.
  [Dihydrolipoyllysine-residue succinyltransferase] S-glutaryldihydrolipoyllysine => Enzyme N6-(dihydrolipoyl)lysine + Glutaryl-CoA. Glutaryl-CoA + Enzyme N6-(dihydrolipoyl)lysine <=> CoA + [Dihydrolipoyllysine-residue succinyltransferase] S-glutaryldihydrolipoyllysine (R02571, EC 2.3.1.61). Catalysed by 2-oxoglutarate dehydrogenase E2 component (dihydrolipoamide succinyltransferase): B0W44_11500.
  [Dihydrolipoyllysine-residue succinyltransferase] S-succinyldihydrolipoyllysine => Succinyl-CoA + Enzyme N6-(dihydrolipoyl)lysine. Succinyl-CoA + Enzyme N6-(dihydrolipoyl)lysine <=> CoA + [Dihydrolipoyllysine-residue succinyltransferase] S-succinyldihydrolipoyllysine (R02570, EC 2.3.1.61). Catalysed by 2-oxoglutarate dehydrogenase E2 component (dihydrolipoamide succinyltransferase): B0W44_11500.
  (R)-Lipoate => Lipoyl-AMP. ATP + (R)-Lipoate <=> Diphosphate + Lipoyl-AMP (R07770, EC 6.3.1.20). Catalysed by lipoate---protein ligase: B0W44_06895.
  Octanoic acid => [Lipoyl-carrier protein E2]-N6-octanoyl-L-lysine. ATP + Octanoic acid + Lipoyl-carrier protein E2 <=> [Lipoyl-carrier protein E2]-N6-octanoyl-L-lysine + AMP + Diphosphate (R12429, EC 6.3.1.20). Catalysed by lipoate---protein ligase: B0W44_06895.
  (R)-Lipoate => Lipoylprotein. ATP + (R)-Lipoate + Glycine cleavage system H <=> Lipoylprotein + AMP + Diphosphate (R12433, EC 6.3.1.20). Catalysed by lipoate---protein ligase: B0W44_06895.
  Dihydrolipoate => Dihydrolipoyl-AMP. ATP + Dihydrolipoate <=> Dihydrolipoyl-AMP + Diphosphate (R12434). Catalysed by lipoate---protein ligase: B0W44_06895.
  (R)-Lipoate => Enzyme N6-(lipoyl)lysine. ATP + (R)-Lipoate + Lipoyl-carrier protein E2 <=> Enzyme N6-(lipoyl)lysine + AMP + Diphosphate (R12449, EC 6.3.1.20). Catalysed by lipoate---protein ligase: B0W44_06895.

The pathway described above: Lipoic acid metabolism - Novibacillus thermophilus
KEGG pathway ntr00785
Class: Metabolism > Metabolism of cofactors and vitamins

Modules complete in this genome:
  Glycine cleavage system (M00621)
  Pyruvate oxidation, pyruvate => acetyl-CoA (M00307)
  Lipoic acid biosynthesis, animals and bacteria, octanoyl-ACP => dihydrolipoyl-H => dihydrolipoyl-E2 (M00883)
